Pathway: Inositol phosphate metabolism - Marinobacterium rhizophilum
KEGG pathway mrz00562
Organism: Marinobacterium rhizophilum (Prokaryotes > Bacteria > other Gammaproteobacteria > Marinobacterium)
Projected from a reference pathway through KEGG orthologs, so not all of it need apply to this organism.
Only part of this genome's gene assignments is listed here.
Class: Metabolism > Carbohydrate metabolism

## Reactions
- myo-Inositol <=> 2,4,6/3,5-Pentahydroxycyclohexanone. myo-Inositol + NAD+ <=> 2,4,6/3,5-Pentahydroxycyclohexanone + NADH + H+ (R01183, EC 1.1.1.18). Catalysed by myo-inositol 2-dehydrogenase / D-chiro-inositol 1-dehydrogenase: KDW95_03295.
- 2,4,6/3,5-Pentahydroxycyclohexanone <=> 3D-3,5/4-Trihydroxycyclohexane-1,2-dione. 2,4,6/3,5-Pentahydroxycyclohexanone <=> 3D-3,5/4-Trihydroxycyclohexane-1,2-dione + H2O (R02782, EC 4.2.1.44). Catalysed by inosose dehydratase: iolE (KDW95_03310), KDW95_18330.
- 2-Deoxy-5-keto-D-gluconic acid => 2-Deoxy-5-keto-D-gluconic acid 6-phosphate. 2-Deoxy-5-keto-D-gluconic acid + ATP <=> 2-Deoxy-5-keto-D-gluconic acid 6-phosphate + ADP (R05661, EC 2.7.1.92). Catalysed by 5-dehydro-2-deoxygluconokinase: iolC (KDW95_03320).
- 3-Oxopropanoate => Acetyl-CoA. 3-Oxopropanoate + CoA + NAD+ <=> Acetyl-CoA + CO2 + NADH + H+ (R00705, EC 1.2.1.18, 1.2.1.27). Catalysed by malonate-semialdehyde dehydrogenase (acetylating) / methylmalonate-semialdehyde dehydrogenase: KDW95_05700.
- 3-Oxopropanoate => Acetyl-CoA. 3-Oxopropanoate + CoA + NADP+ <=> Acetyl-CoA + CO2 + NADPH + H+ (R00706, EC 1.2.1.18). Catalysed by malonate-semialdehyde dehydrogenase (acetylating) / methylmalonate-semialdehyde dehydrogenase: KDW95_05700.
- Glycerone phosphate => D-Glyceraldehyde 3-phosphate. D-Glyceraldehyde 3-phosphate <=> Glycerone phosphate (R01015, EC 5.3.1.1). Catalysed by triosephosphate isomerase (TIM): tpiA (KDW95_16540).
- 1D-chiro-Inositol <=> 1-Keto-D-chiro-inositol. 1D-chiro-Inositol + NAD+ <=> 1-Keto-D-chiro-inositol + NADH + H+ (R09951, EC 1.1.1.369). Catalysed by myo-inositol 2-dehydrogenase / D-chiro-inositol 1-dehydrogenase: KDW95_03295.
- 1-Keto-D-chiro-inositol <=> 2,4,6/3,5-Pentahydroxycyclohexanone (R09952, EC 5.3.99.11). Catalysed by 2-keto-myo-inositol isomerase: KDW95_03300.
